# Apoptosis - multiple species - Cardiocondyla obscurior
KEGG pathway cobs04215
Organism: Cardiocondyla obscurior (Eukaryotes > Animals > Insects > Hymenoptera)
Projected from a reference pathway through KEGG orthologs, so not all of it need apply to this organism.
Only part of this genome's gene assignments is listed here.
Class: Cellular Processes > Cell growth and death

Apoptosis is an evolutionarily conserved process used by multicellular organisms to developmentally regulate cell number or to eliminate cells that are potentially detrimental to the organism. The major players are caspases, caspase inhibitors, members of the Bcl-2 family of pro- and anti-apoptotic proteins and adaptors of the Ced-4/APAF-1 type. Mammals, by comparison with Caenorhabditis and Drosophila, exhibit highly complex extrinsic and intrinsic pathways for apoptosis induction. However, recent analyses of whole genome sequences from cnidarians (e.g. Hydra) suggest that the caspase and Bcl-2 families were already highly complex in cnidarians and that Caenorhabditis and Drosophila lost many of the genes involved in apoptosis.

[Interactions and regulation (reference wiring, genes placed by orthology)]
Key: -> activation, -| inhibition, => induced expression, =| repressed expression, --- binding, -+- dissociation, ..> indirect effect, -/- lost interaction, ... state change.
Fadd -> Dredd
Htra2 -| Diap2
Septin4 -| Diap2
Cytc -> 139104161 [APAF1]
Wgn -> Bsk (indirect effect)
Bsk -> 139104161 [APAF1] (indirect effect)
139104161 [APAF1] -> Dronc
139103888 [BIRC7_8] -| Dronc (ubiquitination)

[Genes]
139104161: apoptotic protease-activating factor [K02084]
Fadd (139104853): FAS-associated death domain protein [K02373]
Dredd (139107091): caspase 8 [K04398; EC 3.4.22.61]
Bsk (139107175): mitogen-activated protein kinase 8/9/10 (c-Jun N-terminal kinase) [K04440; EC 2.7.11.24]
139101792: Bcl-2-like 1 (apoptosis regulator Bcl-X) [K04570]
Atg6 (139110937): beclin [K08334]
Htra2 (139113270): HtrA serine peptidase 2 [K08669; EC 3.4.21.108]
Cytc (139104916): cytochrome c [K08738]
Bruce (139111966): baculoviral IAP repeat-containing protein 6 (apollon) [K10586; EC 2.3.2.23]
Diap2 (139103882): baculoviral IAP repeat-containing protein 2/3 [K16060]
139103888: death-associated inhibitor of apoptosis 1-like [K16061]
Wgn (139110727): wengen [K16679]
Septin4 (139107345): septin 4 [K16943]
Dronc (139110550): caspase Dronc [K20009; EC 3.4.22.-]
